Organism: Campylobacter ureolyticus ACS-301-V-Sch3b. Proteins placed by automatic annotation (unreviewed entries).

Sub-pathway: D-glyceraldehyde 3-phosphate and glycerone phosphate from D-glucose
Step 2 of 4: glucose-6-phosphate isomerase (EC 5.3.1.9). Genes: pgi (HMPREF9309_00912, S3XFN0)
  alpha-D-glucose 6-phosphate = beta-D-fructose 6-phosphate [RHEA:11816]
Step 4 of 4: fructose-bisphosphate aldolase (EC 4.1.2.13). Genes: HMPREF9309_00904 (S3XU63)
  beta-D-fructose 1,6-bisphosphate = D-glyceraldehyde 3-phosphate + dihydroxyacetone phosphate [RHEA:14729]

Sub-pathway: D-glyceraldehyde 3-phosphate from glycerone phosphate
Step 1 of 1: triose-phosphate isomerase (EC 5.3.1.1). Genes: HMPREF9309_00721 (S3XIM8)
  D-glyceraldehyde 3-phosphate = dihydroxyacetone phosphate [RHEA:18585]

Sub-pathway: pyruvate from D-glyceraldehyde 3-phosphate
Step 2 of 5: phosphoglycerate kinase (EC 2.7.2.3). Genes: pgk (HMPREF9309_00720, S3XGD7)
  (2R)-3-phosphoglycerate + ATP = (2R)-3-phospho-glyceroyl phosphate + ADP [RHEA:14801]
Step 3 of 5: phosphoglycerate mutase (2,3-diphosphoglycerate-dependent) (EC 5.4.2.11); phosphoglycerate mutase (2,3-diphosphoglycerate-independent) (EC 5.4.2.12). Genes: gpmI (HMPREF9309_00570, S3XG18)
  (2R)-2-phosphoglycerate = (2R)-3-phosphoglycerate [RHEA:15901]
Step 4 of 5: phosphopyruvate hydratase (EC 4.2.1.11). Genes: eno (HMPREF9309_00262, S3XYQ3)
  (2R)-2-phosphoglycerate = phosphoenolpyruvate + H2O [RHEA:10164]
Step 5 of 5: pyruvate kinase (EC 2.7.1.40). Genes: HMPREF9309_00151 (S3XLP3)
  pyruvate + ATP = phosphoenolpyruvate + ADP + H(+) [RHEA:18157]

Pathway: glycolysis (carbohydrate degradation) in Campylobacter ureolyticus ACS-301-V-Sch3b.
